Triacylglycerol biosynthesis in Mycobacterium shottsii

Class: Glycerolipid metabolism. Proteins placed by automatic annotation (unreviewed entries).

Member: diacylglycerol O-acyltransferase (EC 2.3.1.20). Genes: MSHO_04090 (A0A7I7L5I2), MSHO_09760 (A0A7I7L6E2), MSHO_18520 (A0A7I7LA46), tgs2 (MSHO_19370, A0A7I7LAR0), tgs1 (MSHO_22050, A0A7I7LB40), MSHO_29920 (A0A7I7LD98), MSHO_30850 (A0A7I7LDP0), MSHO_34730 (A0A7I7LEB8), MSHO_39360 (A0A7I7LEX7), MSHO_47410 (A0A7I7LH61), MSHO_48100 (A0A7I7LI08), MSHO_47050 (A0A7I7LIB2), MSHO_47420 (A0A7I7LII2), MSHO_50890 (A0A7I7LIZ5), MSHO_48470 (A0A7I7LJ30), MSHO_54190 (A0A7I7LJV6), tgs3 (MSHO_59970, A0A7I7LMC9)
  an acyl-CoA + a 1,2-diacyl-sn-glycerol = a triacyl-sn-glycerol + CoA [RHEA:10868]
Other members. Genes: MSHO_09670 (A0A7I7L7Y5), MSHO_38430 (A0A7I7LFC1)
